One subsystem of EMBL GEMs Leptolyngbya valderiana BDU 20041, a genome-scale metabolic model of Leptolyngbya valderiana BDU 20041: 125 reactions and 132 genes.
The model file names no subsystems; reactions are grouped by the subsystem or pathway that their identifiers have in BiGG, VMH, KEGG or MetaCyc, so a group may be only a fragment of its pathway.

- Chorismate + L-Glutamine => 4-amino-4-deoxychorismate + L-Glutamate in the cytosol. 4-amino-4-deoxychorismate synthase (EC 2.6.1.85), encoded by WP_063716911.1 or (WP_063715594.1 and WP_063716911.1) or (WP_063716911.1 and WP_063718107.1).
- 4-amino-4-deoxychorismate => 4-Aminobenzoate + H+ + Pyruvate in the cytosol. 4-aminobenzoate synthase (EC 4.1.3.38), encoded by WP_063716911.1 or WP_082901705.1.
- 4-Aminobenzoate + 6-hydroxymethyl-dihydropterin pyrophosphate => Dihydropteroate + Diphosphate in the cytosol. Dihydropteroate synthase (EC 2.5.1.15), encoded by WP_063718467.1.
- ATP + Dihydropteroate + L-Glutamate => ADP + 7,8-Dihydrofolate + H+ + Phosphate in the cytosol. Dihydrofolate synthase (EC 6.3.2.17), encoded by WP_063719712.1.
- 7,8-Dihydrofolate + H+ + NADPH <=> NADP+ + 5,6,7,8-Tetrahydrofolate in the cytosol. Dihydrofolate reductase (EC 1.5.1.3), encoded by WP_063717055.1.
- Glyceraldehyde 3-phosphate + H+ + Pyruvate => CO2 + 1-deoxy-D-xylulose 5-phosphate in the cytosol. 1-deoxy-D-xylulose 5-phosphate synthase (EC 2.2.1.7), encoded by WP_017661624.1 or WP_063717879.1.
- 1-deoxy-D-xylulose 5-phosphate + H+ + NADPH => 2-C-methyl-D-erythritol 4-phosphate + NADP+ in the cytosol. 1-deoxy-D-xylulose reductoisomerase (EC 1.1.1.267), encoded by WP_063715337.1.
- 2-C-methyl-D-erythritol 4-phosphate + CTP + H+ => 4-(cytidine 5'-diphospho)-2-C-methyl-D-erythritol + Diphosphate in the cytosol. 2-C-methyl-D-erythritol 4-phosphate cytidylyltransferase (EC 2.7.7.60), encoded by WP_063717655.1.
- 4-(cytidine 5'-diphospho)-2-C-methyl-D-erythritol + ATP => 2-phospho-4-(cytidine 5'-diphospho)-2-C-methyl-D-erythritol + ADP + H+ in the cytosol. 4-(cytidine 5'-diphospho)-2-C-methyl-D-erythritol kinase (EC 2.7.1.148), encoded by WP_063714417.1.
- 2-phospho-4-(cytidine 5'-diphospho)-2-C-methyl-D-erythritol => 2-C-methyl-D-erythritol 2,4-cyclodiphosphate + CMP in the cytosol. 2-C-methyl-D-erythritol 2,4-cyclodiphosphate synthase (EC 4.6.1.12), no gene assigned.
- 1-deoxy-D-xylulose 5-phosphate + NAD+ + O-Phospho-4-hydroxy-L-threonine => CO2 + H+ + 2 H2O + NADH + Pyridoxine 5'-phosphate + Phosphate in the cytosol. Pyridoxine 5'-phosphate synthase, encoded by WP_063719216.1 or (WP_026097667.1 and WP_082901798.1).
- NAD+ + Pyridoxine 5'-phosphate => H+ + NADH + Pyridoxal 5'-phosphate in the cytosol. Pyridoxine 5'-phosphate oxidase (anaerboic, no gene assigned.
- H2O + Pyridoxal 5'-phosphate => Phosphate + Pyridoxal in the cytosol. Pyridoxal 5-phosphate phosphatase (EC 3.1.3.74), encoded by WP_082901662.1.
- ATP + Pyridoxal => ADP + H+ + Pyridoxal 5'-phosphate in the cytosol. Pyridoxal kinase (EC 2.7.1.35), encoded by WP_082901685.1.
- O2 + Pyridoxine 5'-phosphate => Hydrogen peroxide + Pyridoxal 5'-phosphate in the cytosol. Pyridoxine 5'-phosphate oxidase (EC 1.4.3.5), no gene assigned.
- H2O + Pyridoxine 5'-phosphate => Phosphate + Pyridoxine in the cytosol. Pyridoxine 5-phosphate phosphatase (EC 3.1.3.74), encoded by WP_082901662.1.
- ATP + Pyridoxine => ADP + H+ + Pyridoxine 5'-phosphate in the cytosol. Pyridoxine kinase (EC 2.7.1.35), encoded by WP_082901685.1.
- ATP + L-Cysteine + 1-deoxy-D-xylulose 5-phosphate + L-Tyrosine => 4-Methyl-5-(2-phosphoethyl)-thiazole + L-Alanine + AMP + CO2 + H+ + H2O + Diphosphate + 4-Hydroxy-benzyl alcohol in the cytosol. Thiazole phosphate synthesis, encoded by WP_063714448.1 or WP_063717630.1.
- 2-Methyl-4-amino-5-hydroxymethylpyrimidine diphosphate + 4-Methyl-5-(2-phosphoethyl)-thiazole + H+ => Diphosphate + Thiamin monophosphate in the cytosol. Thiamine-phosphate diphosphorylase (EC 2.5.1.3), no gene assigned.
- ATP + Thiamin monophosphate => ADP + Thiamine diphosphate in the cytosol. Thiamine-phosphate kinase (EC 2.7.4.16), encoded by WP_063714448.1.
- 2-Oxoglutarate + H+ + Thiamine diphosphate => CO2 + Succinate semialdehyde-thiamin diphosphate anion in the cytosol. 2-oxoglutarate decarboxylase (EC 4.1.1.71), encoded by WP_063718456.1.
- Isochorismate + Succinate semialdehyde-thiamin diphosphate anion => 2-Succinyl-6-hydroxy-2,4-cyclohexadiene-1-carboxylate + Pyruvate + Thiamine diphosphate in the cytosol. 2-succinyl-6-hydroxy-2,4-cyclohexadiene 1-carboxylate synthase, encoded by WP_063718456.1.
- 2-Succinyl-6-hydroxy-2,4-cyclohexadiene-1-carboxylate => H2O + O-Succinylbenzoate in the cytosol. O-succinylbenzoate-CoA synthase (EC 4.2.1.113), encoded by WP_063717965.1.
- ATP + CoA + O-Succinylbenzoate => AMP + Diphosphate + O-Succinylbenzoyl-CoA in the cytosol. O-succinylbenzoate-CoA ligase (EC 6.2.1.26), encoded by WP_063717966.1.
- O-Succinylbenzoyl-CoA => CoA + 1,4-Dihydroxy-2-naphthoate in the cytosol. Naphthoate synthase (EC 4.1.3.36), encoded by WP_063716755.1.
- 1,4-Dihydroxy-2-naphthoate + All-trans-Octaprenyl diphosphate => 2-Demethylmenaquinone 8 + CO2 + H+ + Diphosphate in the cytosol. 1,4-dihydroxy-2-naphthoate octaprenyltransferase, no gene assigned.
- 2-Demethylmenaquinone 8 + S-Adenosyl-L-methionine => S-Adenosyl-L-homocysteine + H+ + Menaquinone 8 in the cytosol. S-adenosylmethione:2-demethylmenaquinone methyltransferase, encoded by WP_082901279.1.
- L-Aspartate + Menaquinone 8 => H+ + Iminoaspartate + Menaquinol 8 in the cytosol. L-aspartate oxidase, encoded by WP_063717209.1.
- Dihydroxyacetone phosphate + Iminoaspartate => 2 H2O + Phosphate + Quinolinate in the cytosol. Quinolinate synthase (EC 2.5.1.72), no gene assigned.
- 2 H+ + 5-Phospho-alpha-D-ribose 1-diphosphate + Quinolinate => CO2 + Nicotinate D-ribonucleotide + Diphosphate in the cytosol. Nicotinate-nucleotide diphosphorylase (carboxylating) (EC 2.4.2.19), encoded by WP_017660926.1 or WP_082901191.1.
- ATP + Dehydroglycine + 1-deoxy-D-xylulose 5-phosphate + H+ + IscS with bound sulfur + NADPH => 4-Methyl-5-(2-phosphoethyl)-thiazole + AMP + CO2 + 2 H2O + IscS sulfur acceptor protein + NADP+ + Diphosphate in the cytosol. Thiazole phosphate synthesis, no gene assigned.
- L-Cysteine + IscS sulfur acceptor protein => L-Alanine + IscS with bound sulfur in the cytosol. ISC Cysteine desulfuration, encoded by WP_063717929.1 or WP_082901194.1.
- [2Fe-1S] desulfurated iron-sulfur cluster + IscS with bound sulfur + IscU scaffold protein => 4 H+ + IscS sulfur acceptor protein + IscU with bound [2Fe-2S] cluster in the cytosol. ISC [2Fe-2S] regeneration, encoded by (WP_063714614.1 and WP_082901194.1) or (WP_063717928.1 and WP_063717929.1).
- FADH2 + 2 Fe2+ + 2 IscS with bound sulfur + IscU with bound [2Fe-2S] cluster => FAD + 6 H+ + 2 IscS sulfur acceptor protein + IscU with two bound [2Fe-2S] clusters in the cytosol. ISC [2Fe-2S] Synthesis II, encoded by WP_063717928.1 and WP_063717929.1.
- FADH2 + 2 H+ + IscU with two bound [2Fe-2S] clusters => FAD + IscU with bound [4Fe-4S] cluster in the cytosol. ISC [4Fe-4S] Reduction, encoded by WP_063714614.1 or (WP_063717928.1 and WP_063717929.1).
- 4 H+ + IscU with bound [4Fe-4S] cluster => [4Fe-4S] iron-sulfur cluster + IscU scaffold protein in the cytosol. ISC [4Fe-4S] Transfer, encoded by (WP_063714614.1 and WP_063718771.1) or (WP_063717928.1 and WP_063717929.1).
- [4Fe-4S] iron-sulfur cluster + 2 S-Adenosyl-L-methionine + H+ + NAD+ + Octanoate (protein bound) => [2Fe-2S] iron-sulfur cluster + 2 5'-Deoxyadenosine + 2 Fe2+ + Lipoate (protein bound) + 2 L-Methionine + NADH in the cytosol. Lipoate synthase, encoded by WP_017662473.1.
- [2Fe-2S] iron-sulfur cluster + S-Adenosyl-L-methionine + Dethiobiotin => [2Fe-1S] desulfurated iron-sulfur cluster + Biotin + 5'-Deoxyadenosine + H+ + L-Methionine in the cytosol. Biotin synthase, encoded by WP_063717637.1.
- Dethiobiotin + 2 Sulfur <=> Biotin + Hydrogen sulfide in the cytosol. Biotin synthase (EC 2.8.1.6), encoded by WP_063714525.1.
- 5'-Deoxyadenosine + H2O => 5'-deoxyribose + Adenine in the cytosol. 5'-deoxyadenosine nuclosidase, no gene assigned.
- Fe2+ + Protoporphyrin => 2 H+ + Protoheme in the cytosol. Ferrochelatase (EC 4.99.1.1), encoded by WP_063716559.1 or WP_082901380.1.
- Fe2+ + Sirohydrochlorin => 3 H+ + Siroheme in the cytosol. Sirohydrochlorin ferrochelatase (EC 4.99.1.4), encoded by WP_082901855.1.
- 4 H+ + IscU with bound [2Fe-2S] cluster => [2Fe-2S] iron-sulfur cluster + IscU scaffold protein in the cytosol. ISC [2Fe-2S] Transfer, encoded by (WP_063714614.1 and WP_063718771.1) or (WP_063717928.1 and WP_063717929.1).
- ATP + L-Cysteine + L-Glutamate => ADP + Gamma-L-Glutamyl-L-cysteine + H+ + Phosphate in the cytosol. Gamma-glutamylcysteine synthetase (EC 6.3.2.2), encoded by WP_063716426.1 or WP_082901224.1.
- ATP + Gamma-L-Glutamyl-L-cysteine + Glycine => ADP + Reduced glutathione + H+ + Phosphate in the cytosol. Glutathione synthetase (EC 6.3.2.3), no gene assigned.
- Formaldehyde + Reduced glutathione <=> Hydroxymethylglutathione in the cytosol. Formaldehyde glutathione ligase (spontaneous) (EC 4.4.1.22), spontaneous (no gene).
- Hydroxymethylglutathione + NAD+ <=> S-Formylglutathione + H+ + NADH in the cytosol. Formaldehyde dehydrogenase (EC 1.1.1, 1.1.1.284), encoded by WP_063717413.1 or WP_063718834.1.
- S-Formylglutathione + H2O => Formate + Reduced glutathione + H+ in the cytosol. S-Formylglutathione hydralase (EC 3.1.2.12), encoded by WP_063717412.1 or WP_063718836.1.
- Oxidized glutathione + H+ + NADPH <=> 2 Reduced glutathione + NADP+ in the cytosol. Glutathione oxidoreductase (EC 1.8.1.7), encoded by WP_063719224.1.
- ATP + L-Glutamate + TRNA (Glu) => AMP + L-Glutamyl-tRNA(Glu) + Diphosphate in the cytosol. Glutamyl-tRNA synthetase (EC 6.1.1.24), encoded by WP_063718201.1.
- L-Glutamyl-tRNA(Glu) + H+ + NADPH => L-Glutamate 1-semialdehyde + NADP+ + TRNA (Glu) in the cytosol. Glutamyl-tRNA reductase (EC 1.2.1.70), encoded by WP_017658539.1 or WP_063718344.1.
- L-Glutamate 1-semialdehyde <=> 5-Amino-4-oxopentanoate in the cytosol. Glutamate-1-semialdehyde aminotransferase (EC 5.4.3.8), no gene assigned.
- 2 5-Amino-4-oxopentanoate => H+ + 2 H2O + Porphobilinogen in the cytosol. Porphobilinogen synthase (EC 4.2.1.24), encoded by WP_063718487.1.
- H2O + 4 Porphobilinogen => Hydroxymethylbilane + 4 Ammonium in the cytosol. Hydroxymethylbilane synthase (EC 4.3.1.8), encoded by WP_063716195.1.
- Hydroxymethylbilane => H2O + Uroporphyrinogen III in the cytosol. Uroporphyrinogen-III synthase (EC 4.2.1.75), encoded by WP_063717712.1.
- 2 S-Adenosyl-L-methionine + Uroporphyrinogen III => 2 S-Adenosyl-L-homocysteine + Dihydrosirohydrochlorin + H+ in the cytosol. Uroporphyrinogen methyltransferase (EC 2.1.1.107), encoded by WP_063716145.1 or WP_082901855.1.
- Dihydrosirohydrochlorin + NAD+ => H+ + NADH + Sirohydrochlorin in the cytosol. Sirohydrochlorin dehydrogenase (NAD) (EC 1.3.1.76), encoded by WP_082901855.1.
- 4 H+ + Uroporphyrinogen III => 4 CO2 + Coproporphyrinogen III in the cytosol. Uroporphyrinogen decarboxylase (uroporphyrinogen III) (EC 4.1.1.37), no gene assigned.
- Coproporphyrinogen III + 2 H+ + O2 => 2 CO2 + 2 H2O + Protoporphyrinogen IX in the cytosol. Coproporphyrinogen oxidase (O2 required) (EC 1.3.3.3), encoded by WP_063715787.1 or WP_063715848.1 or WP_063719322.1 or WP_082901143.1.
- 1.5 O2 + Protoporphyrinogen IX => 3 H2O + Protoporphyrin in the cytosol. Protoporphyrinogen oxidase (aerobic) (EC 1.3.3.4), encoded by WP_063717745.1 or WP_082901801.1.
- 2 S-Adenosyl-L-methionine + Coproporphyrinogen III => 2 CO2 + 2 5'-Deoxyadenosine + 2 L-Methionine + Protoporphyrinogen IX in the cytosol. Oxygen Independent coproporphyrinogen-III oxidase (EC 1.3.99.22), encoded by WP_063716665.1.
- L-Glutamate + 2-Oxo-3-hydroxy-4-phosphobutanoate <=> 2-Oxoglutarate + O-Phospho-4-hydroxy-L-threonine in the cytosol. O-Phospho-4-hydroxy-L-threonine:2-oxoglutarate aminotransferase (EC 2.6.1.52), no gene assigned.
- 2-Demethylmenaquinol 8 + S-Adenosyl-L-methionine => S-Adenosyl-L-homocysteine + H+ + Menaquinol 8 in the cytosol. S-adenosylmethione:2-demthylmenaquinole methyltransferase (menaquinone 8) (EC 2.1.1.163), encoded by WP_063719710.1 or WP_082901279.1.
- 5-amino-1-(5-phospho-D-ribosyl)imidazole + H2O => 4-Amino-2-methyl-5-phosphomethylpyrimidine + 2 Formate + 4 H+ in the cytosol. 4-amino-2-methyl-5-phosphomethylpyrimidine synthetase, encoded by WP_082901663.1.
- 4-Amino-2-methyl-5-phosphomethylpyrimidine + ATP => 2-Methyl-4-amino-5-hydroxymethylpyrimidine diphosphate + ADP in the cytosol. Phosphomethylpyrimidine kinase (EC 2.7.4.7), no gene assigned.
- 5-amino-1-(5-phospho-D-ribosyl)imidazole + H2O + NAD+ => 4-Amino-2-methyl-5-phosphomethylpyrimidine + 2 Formate + 3 H+ + NADH in the cytosol. 4-amino-2-methyl-5-phosphomethylpyrimidine synthetase, encoded by WP_082901663.1.
- 5-Amino-6-(5'-phosphoribosylamino)uracil + H+ + NADPH => 5-Amino-6-(5'-phosphoribitylamino)uracil + NADP+ in the cytosol. 5-amino-6-(5-phosphoribosylamino)uracil reductase (EC 1.1.1.193), encoded by WP_082901945.1.
- 5-Amino-6-(5'-phosphoribitylamino)uracil + H2O => 4-(1-D-Ribitylamino)-5-aminouracil + Phosphate in the cytosol. Pyrimidine phosphatase (EC 3.1.3.-), no gene assigned.
- 4-(1-D-Ribitylamino)-5-aminouracil + 3,4-dihydroxy-2-butanone 4-phosphate => 6,7-Dimethyl-8-(1-D-ribityl)lumazine + 2 H2O + Phosphate in the cytosol. Riboflavin synthase (EC 2.5.1.78), encoded by WP_063717670.1.
- 2 6,7-Dimethyl-8-(1-D-ribityl)lumazine => 4-(1-D-Ribitylamino)-5-aminouracil + Riboflavin in the cytosol. Riboflavin synthase (EC 2.5.1.9), encoded by WP_017659183.1 or WP_063717670.1 or WP_082901334.1.
- ATP + Riboflavin => ADP + FMN + H+ in the cytosol. Riboflavin kinase (EC 2.7.1.26), encoded by WP_063714607.1 or WP_063715212.1.
- ATP + FMN + H+ => FAD + Diphosphate in the cytosol. FMN adenylyltransferase (EC 2.7.7.2), encoded by WP_063715212.1.
- FMN + H+ + NADH => Reduced FMN + NAD+ in the cytosol. FMN reductase (EC 1.5.1.42), encoded by WP_063716110.1.
- L-Aspartate + H+ => Beta-Alanine + CO2 in the cytosol. Aspartate 1-decarboxylase (EC 4.1.1.15), encoded by WP_063716619.1.
- Beta-Alanine + ATP + (R)-Pantoate => AMP + H+ + (R)-Pantothenate + Diphosphate in the cytosol. Pantothenate synthase (EC 6.3.2.1), encoded by WP_063714360.1 or WP_063718845.1.
- ATP + (R)-Pantothenate => D-4'-Phosphopantothenate + ADP + H+ in the cytosol. Pantothenate kinase (EC 2.7.1.33), encoded by WP_063718999.1 or WP_082901650.1.
- D-4'-Phosphopantothenate + CTP + L-Cysteine => N-((R)-4-Phosphopantothenoyl)-L-cysteine + CMP + H+ + Diphosphate in the cytosol. Phosphopantothenate-cysteine ligase (EC 6.3.2.5), encoded by WP_063716656.1 or WP_063716725.1 or WP_063717975.1.
- N-((R)-4-Phosphopantothenoyl)-L-cysteine + H+ => CO2 + Pantetheine 4'-phosphate in the cytosol. Phosphopantothenoylcysteine decarboxylase (EC 4.1.1.36), encoded by WP_063716656.1 or WP_063716725.1 or WP_063717975.1.
- ATP + H+ + Pantetheine 4'-phosphate => Dephospho-CoA + Diphosphate in the cytosol. Pantetheine-phosphate adenylyltransferase (EC 2.7.7.3), encoded by WP_017658744.1 or WP_063714415.1 or WP_063717597.1.
- ATP + Dephospho-CoA => ADP + CoA + H+ in the cytosol. Dephospho-CoA kinase (EC 2.7.1.24), encoded by WP_063714632.1 or WP_063715862.1 or WP_063719315.1.
- L-Aspartate + Ubiquinone-8 => H+ + Iminoaspartate + Ubiquinol-8 in the cytosol. L-aspartate oxidase, encoded by WP_063717209.1.
- L-Aspartate + Fumarate => H+ + Iminoaspartate + Succinate in the cytosol. L-aspartate oxidase (EC 1.5.99), encoded by WP_063717209.1.
- L-Aspartate + O2 => H+ + Hydrogen peroxide + Iminoaspartate in the cytosol. L-aspartate oxidase (EC 1.4.3.16), encoded by WP_063717209.1.
- L-Cysteine + Dethiobiotin => L-Alanine + Biotin + 2 H+ in the cytosol. Biotin synthase (ala-L producing), encoded by WP_063717637.1.
- S-Adenosyl-L-methionine + Dethiobiotin + Sulfur => Biotin + 5'-Deoxyadenosine + H+ + L-Methionine in the cytosol. Biotin synthase (EC 2.8.1.6), encoded by WP_063716775.1 or WP_063717637.1.
- D-Ribulose 5-phosphate => 3,4-dihydroxy-2-butanone 4-phosphate + Formate + H+ in the cytosol. 3,4-Dihydroxy-2-butanone-4-phosphate synthase (EC 4.1.99.12), encoded by WP_063715231.1.
- H+ + 1-hydroxy-2-methyl-2-(E)-butenyl 4-diphosphate + NADH => Dimethylallyl diphosphate + H2O + NAD+ in the cytosol. 1-hydroxy-2-methyl-2-(E)-butenyl 4-diphosphate reductase (dmpp) (EC 1.17.1.2), encoded by WP_082901373.1.
- Dimethylallyl diphosphate + Isopentenyl diphosphate => Geranyl diphosphate + Diphosphate in the cytosol. Dimethylallyltranstransferase (EC 2.5.1.1), encoded by WP_063716404.1 or WP_063716456.1 or WP_063717126.1.
- Geranyl diphosphate + Isopentenyl diphosphate => Farnesyl diphosphate + Diphosphate in the cytosol. Geranyltranstransferase (EC 2.5.1.10), encoded by WP_063716404.1 or WP_063716456.1 or WP_063717126.1.
- Farnesyl diphosphate + 5 Isopentenyl diphosphate => All-trans-Octaprenyl diphosphate + 5 Diphosphate in the cytosol. Octaprenyl pyrophosphate synthase (EC 2.5.1.90), encoded by WP_063716404.1 or WP_082901732.1.
- 4-Hydroxybenzoate + All-trans-Octaprenyl diphosphate => 3-Octaprenyl-4-hydroxybenzoate + Diphosphate in the cytosol. Hydroxybenzoate octaprenyltransferase (EC 2.5.1.39), encoded by WP_063717635.1.
- 3-Octaprenyl-4-hydroxybenzoate + H+ => 2-Octaprenylphenol + CO2 in the cytosol. Octaprenyl-hydroxybenzoate decarboxylase (EC 4.1.1.98), encoded by WP_063716410.1 or WP_063718324.1 or WP_082901583.1.
- 2-Octaprenylphenol + 0.5 O2 => 2-Octaprenyl-6-hydroxyphenol in the cytosol. 2-Octaprenylphenol hydroxylase, encoded by WP_063717535.1.
- Farnesyl diphosphate + 8 Isopentenyl diphosphate => 8 Diphosphate + Undecaprenyl diphosphate in the cytosol. Undecaprenyl diphosphate synthase (EC 2.5.1, 2.5.1.31, 2.5.1.), encoded by WP_063714380.1.
- Isopentenyl diphosphate <=> Dimethylallyl diphosphate in the cytosol. Isopentenyl-diphosphate D-isomerase (EC 5.3.3.2), encoded by WP_063716257.1.
- D-Erythrose 4-phosphate + H2O + NAD+ <=> 4-Phospho-D-erythronate + 2 H+ + NADH in the cytosol. Erythrose 4-phosphate dehydrogenase (EC 1.2.1.72), encoded by WP_063714323.1.
- 4-Phospho-D-erythronate + NAD+ <=> H+ + NADH + 2-Oxo-3-hydroxy-4-phosphobutanoate in the cytosol. Erythronate 4-phosphate (4per) dehydrogenase (EC 1.1.1.290), no gene assigned.
- ATP + GDP => AMP + H+ + Guanosine 3',5'-bis(diphosphate) in the cytosol. GDP diphosphokinase (EC 2.7.6.5), encoded by WP_063714979.1 or WP_063717901.1.
- H2O + Guanosine 3',5'-bis(diphosphate) => GDP + Diphosphate in the cytosol. Guanosine-3',5'-bis(diphosphate) 3'-diphosphatase (EC 3.1.7.2), encoded by WP_063717901.1.
- Reduced glutathione + H2O => Cys-Gly + L-Glutamate in the periplasm. Glutathione hydralase (periplasmic) (EC 3.4.19, 3.4.19.13), encoded by WP_063716426.1 or WP_063717596.1.
- GTP + H2O => 2-Amino-4-hydroxy-6-(erythro-1,2,3-trihydroxypropyl)dihydropteridine triphosphate + Formate + H+ in the cytosol. GTP cyclohydrolase I (EC 3.5.4.16), encoded by WP_063717281.1 or WP_063717542.1 or WP_063719367.1 or WP_082901869.1.
- 2-Amino-4-hydroxy-6-(erythro-1,2,3-trihydroxypropyl)dihydropteridine triphosphate + H2O => Dihydroneopterin monophosphate + H+ + Diphosphate in the cytosol. Dihydroneopterin triphosphate pyrophosphatase (EC 3.6.1.67), encoded by WP_063714589.1 or WP_063715153.1 or WP_063715743.1 or WP_063717821.1 or WP_063718329.1 or WP_082901481.1.
- Dihydroneopterin monophosphate + H2O => Dihydroneopterin + Phosphate in the cytosol. Dihydroneopterin monophosphate dephosphorylase (EC 3.6.1.-), encoded by WP_063714589.1 or WP_063715153.1 or WP_063715483.1 or WP_063717821.1 or WP_063718329.1.
- Dihydroneopterin <=> 6-hydroxymethyl dihydropterin + Glycolaldehyde in the cytosol. Dihydroneopterin aldolase reversible (EC 4.1.2.25), encoded by WP_063716623.1.
- 6-hydroxymethyl dihydropterin + ATP => 6-hydroxymethyl-dihydropterin pyrophosphate + AMP + H+ in the cytosol. 6-hydroxymethyl-dihydropterin pyrophosphokinase (EC 2.7.6.3), encoded by WP_063719428.1.
- ATP + GTP => AMP + Guanosine 3'-diphosphate 5'-triphosphate + H+ in the cytosol. GTP diphosphokinase (EC 2.7.6.5), encoded by WP_063714979.1 or WP_063717901.1.
- Guanosine 3'-diphosphate 5'-triphosphate + H2O => GTP + Diphosphate in the cytosol. Guanosine 3'-diphosphate 5'-triphosphate 3'-diphosphatase (EC 3.1.7.2), encoded by WP_063717901.1.
- 4-Amino-5-hydroxymethyl-2-methylpyrimidine + ATP => 4-Amino-2-methyl-5-phosphomethylpyrimidine + ADP + H+ in the cytosol. Hydroxymethylpyrimidine kinase (ATP) (EC 2.7.1.49), encoded by WP_063718095.1.
- Chorismate <=> Isochorismate in the cytosol. Isochorismate synthase (EC 5.4.4.2), encoded by WP_063717709.1.
- H+ + 1-hydroxy-2-methyl-2-(E)-butenyl 4-diphosphate + NADH => H2O + Isopentenyl diphosphate + NAD+ in the cytosol. 1-hydroxy-2-methyl-2-(E)-butenyl 4-diphosphate reductase (ipdp) (EC 1.17.1.2), encoded by WP_082901373.1.
- H+ + Octanoyl-ACP (n-C8:0ACP) => Acyl carrier protein + Octanoate (protein bound) in the cytosol. Lipoyl(octanoyl) transferase, encoded by WP_063716430.1.
- 3-Methyl-2-oxobutanoate + H2O + 5,10-Methylenetetrahydrofolate => 2-Dehydropantoate + 5,6,7,8-Tetrahydrofolate in the cytosol. 3-methyl-2-oxobutanoate hydroxymethyltransferase (EC 2.1.2.11), encoded by WP_063717111.1 or WP_063718063.1 or WP_063718861.1.
- 2-Dehydropantoate + H+ + NADPH => NADP+ + (R)-Pantoate in the cytosol. 2-dehydropantoate 2-reductase (EC 1.1.1.169), encoded by WP_026097909.1.
- H2O + NAD+ => AMP + 2 H+ + NMN in the cytosol. NAD diphosphatase (EC 3.6.1.9), encoded by WP_063717273.1 or WP_063717789.1.
- ATP + H+ + NMN => NAD+ + Diphosphate in the cytosol. Nicotinamide-nucleotide adenylyltransferase (EC 2.7.7.18), encoded by WP_082901913.1.
- ATP + NAD+ => ADP + H+ + NADP+ in the cytosol. NAD kinase (EC 2.7.1.23), encoded by WP_063714470.1 or WP_063715481.1 or WP_063719218.1.
- H2O + NAD+ => ADPribose + H+ + Nicotinamide in the cytosol. NAD nucleosidase (EC 3.5.1.-), no gene assigned.
- H2O + Nicotinamide => Nicotinate + Ammonium in the cytosol. Nicotinamidase (EC 3.5.1.19), encoded by WP_063715620.1 or WP_063718740.1.
- ATP + H2O + Nicotinate + 5-Phospho-alpha-D-ribose 1-diphosphate => ADP + Nicotinate D-ribonucleotide + Phosphate + Diphosphate in the cytosol. Nicotinic acid mononucleotide pyrophosphorylase (EC 6.3.4.21), encoded by WP_063714520.1.
- ATP + Deamino-NAD+ + Ammonium => AMP + H+ + NAD+ + Diphosphate in the cytosol. NAD synthase (nh3) (EC 6.3.1.5), encoded by WP_063719466.1.
- H2O + NMN => Phosphate + N Ribosylnicotinamide C11H15N2O5 in the extracellular space. Nmn hydrolysis (EC 3.1.3.5), encoded by WP_063719266.1.
- ATP + N Ribosylnicotinamide C11H15N2O5 => ADP + H+ + NMN in the cytosol. Ribosylnicotinamide kinase (EC 2.7.1.22), no gene assigned.
- S-Adenosyl-L-methionine + NADPH + L-Tyrosine => P-Cresol + 5'-Deoxyadenosine + Dehydroglycine + H+ + L-Methionine + NADP+ in the cytosol. Tyrosine lyase (EC 4.1.99.19), encoded by WP_082901725.1.
- H2O + Pyridoxamine 5'-phosphate => Phosphate + Pyridoxamine in the cytosol. Hypothetical enyme (EC 3.1.3.74), no gene assigned.
- ATP + Pyridoxamine => ADP + H+ + Pyridoxamine 5'-phosphate in the cytosol. Pyridoxamine kinase (EC 2.7.1.35), encoded by WP_082901685.1.

Genes: WP_063716911.1, WP_082901705.1, WP_063715594.1, WP_063718107.1, WP_063719710.1, WP_082901279.1, WP_082901663.1, WP_082901945.1, WP_063716619.1, WP_063717209.1, WP_063717637.1, WP_063714525.1, WP_063716775.1, WP_063714417.1, WP_063715787.1, WP_063715848.1, WP_063719322.1, WP_082901143.1, WP_063716665.1, WP_063715231.1, WP_063717055.1, WP_063719712.1, WP_063716623.1, WP_063718467.1, WP_063716404.1, WP_063716456.1, WP_063717126.1, WP_082901373.1, WP_063714589.1, WP_063715153.1, WP_063715483.1, WP_063717821.1, WP_063718329.1, WP_063715743.1, WP_082901481.1, WP_063714632.1, WP_063715862.1, WP_063719315.1, WP_026097909.1, WP_063715337.1, WP_017661624.1, WP_063717879.1, WP_063714323.1, WP_063717413.1, WP_063718834.1, WP_063716559.1, WP_082901380.1, WP_063715212.1, WP_063716110.1, WP_063714979.1, WP_063717901.1, WP_063716426.1, WP_082901224.1, WP_017658539.1, WP_063718344.1, WP_063718201.1, WP_063719224.1, WP_063717596.1, WP_063717281.1, WP_063717542.1, WP_063719367.1, WP_082901869.1, WP_063717635.1, WP_063716195.1, WP_063718095.1, WP_063719428.1, WP_063714614.1, WP_082901194.1, WP_063717928.1, WP_063717929.1, WP_063718771.1, WP_063717709.1, WP_063716257.1, WP_063716430.1, WP_017662473.1, WP_063717655.1, WP_063717111.1, WP_063718063.1, WP_063718861.1, WP_063717273.1, WP_063717789.1, WP_063714470.1, WP_063715481.1, WP_063719218.1, WP_063719466.1, WP_063714520.1, WP_082901913.1, WP_063719266.1, WP_063715620.1, WP_063718740.1, WP_017660926.1, WP_082901191.1, WP_063716755.1, WP_082901732.1, WP_063716410.1, WP_063718324.1, WP_082901583.1, WP_063717535.1, WP_063718456.1, WP_063714360.1, WP_063718845.1, WP_063719216.1, WP_026097667.1, WP_082901798.1, WP_082901662.1, WP_063718999.1, WP_082901650.1, WP_063718487.1, WP_063716656.1, WP_063716725.1, WP_063717975.1, WP_063717745.1, WP_082901801.1, WP_017658744.1, WP_063714415.1, WP_063717597.1, WP_082901685.1, WP_063714607.1, WP_063717670.1, WP_017659183.1, WP_082901334.1, WP_063717412.1, WP_063718836.1, WP_082901855.1, WP_063717966.1, WP_063717965.1, WP_063714448.1, WP_063717630.1, WP_082901725.1, WP_063714380.1, WP_063716145.1, WP_063717712.1

Subsystem: Cofactor and Prosthetic Group Biosynthesis